2817478.3 (emmamglass/ProbioticsAndWomensHealth): Biosynthesis of type II polyketide products
Organism: Bacillus hominis
4 reactions and 3 genes.
The model file names no subsystems; reactions are grouped by the subsystem or pathway that their identifiers have in BiGG, VMH, KEGG or MetaCyc, so a group may be only a fragment of its pathway.

reaction | equation | compartment | EC | gene rule | PMID
rxn16195_c: R09354 | Plicamycin => 4'-keto-mithramycin + 2 H+ | cytosol | - | ag:CAK50787 | -
rxn16178_c: epsilon-rhodomycin-T acylhydrolase | epsilon-Rhodomycin T + H2O <=> 15-Demethoxy-epsilon-rhodomycin + H+ + Methanol | cytosol | - | ag:AAA83422 | -
rxn16175_c: aclacinomycin N:oxygen oxidoreductase | (1R,2R,4S)-2-ethyl-2,7-dihydroxy-1-(methoxycarbonyl)-6,11-dioxo-4-{[2,3,6-trideoxy-4-O-{2,6-dideoxy-4-O-[(2S,5S,6S)-5-hydroxy-6-methyltetrahydro-2H-pyran-2-yl]-alpha-L-lyxo-hexopyranosyl}-3-(dimethylammonio)-alpha-L-lyxo-hexopyranosyl]oxy}-1,2,3,4,6,11-hexahydrotetracen-5-olate + O2 => (1R,2R,4S)-2-ethyl-2,7-dihydroxy-1-(methoxycarbonyl)-6,11-dioxo-4-{[2,3,6-trideoxy-4-O-{2,6-dideoxy-4-O-[(2R,6S)-6-methyl-5-oxotetrahydro-2H-pyran-2-yl]-alpha-L-lyxo-hexopyranosyl}-3-(dimethylammonio)-alpha-L-lyxo-hexopyranosyl]oxy}-1,2,3,4,6,11-hexahydrotetracen-5-olate + H2O2 | cytosol | 1.1.3.-, 1.1.3.45 | ag:ABI15166 | -
rxn16176_c: aclacinomycin A:oxygen oxidoreductase | O2 + (1R,2R,4S)-2-ethyl-2,7-dihydroxy-1-(methoxycarbonyl)-6,11-dioxo-4-{[2,3,6-trideoxy-4-O-{2,6-dideoxy-4-O-[(2R,6S)-6-methyl-5-oxotetrahydro-2H-pyran-2-yl]-alpha-L-lyxo-hexopyranosyl}-3-(dimethylammonio)-alpha-L-lyxo-hexopyranosyl]oxy}-1,2,3,4,6,11-hexahydrotetracen-5-olate => (1R,2R,4S)-2-ethyl-2,7-dihydroxy-1-(methoxycarbonyl)-6,11-dioxo-4-{[2,3,6-trideoxy-4-O-{2,6-dideoxy-4-O-[(2R,6S)-6-methyl-5-oxo-5,6-dihydro-2H-pyran-2-yl]-alpha-L-lyxo-hexopyranosyl}-3-(dimethylazaniumyl)-alpha-L-lyxo-hexopyranosyl]oxy}-1,2,3,4,6,11-hexahydrotetracen-5-olate + H2O2 | cytosol | 1.3.3.-, 1.3.3.14 | ag:ABI15166 | -

Genes: ag:CAK50787, ag:AAA83422, ag:ABI15166